Fatty Acid Degradation in Mycobacterium salmoniphilum D16Q15
Subsystem of EMBL GEMs Mycobacterium salmoniphilum D16Q15, a genome-scale metabolic model of Mycobacterium salmoniphilum D16Q15. It holds 3 reactions and 11 genes.
The model file names no subsystems; reactions are grouped by the subsystem or pathway that their identifiers have in BiGG, VMH, KEGG or MetaCyc, so a group may be only a fragment of its pathway.

reaction | equation | compartment | EC | gene rule | PMID
Acyl-CoA dehydrogenase (butanoyl-CoA) | Crotonoyl-CoA + H+ + NADH => Butanoyl-CoA + NAD+ | cytosol | 1.3.99.2 | WP_078323734.1 or WP_078323815.1 or WP_078324652.1 or WP_078325107.1 or WP_078325295.1 or DSM43276_RS21895 [WP_078325881_1] | -
Acyl-CoA dehydrogenase (hexanoyl-CoA) | H+ + Trans-Hex-2-enoyl-CoA + NADH => Hexanoyl-CoA (n-C6:0CoA) + NAD+ | cytosol | 1.3.1.44 | WP_078323734.1 or WP_078324652.1 or WP_078325107.1 | -
Fatty acid  CoA ligase  tetradecanoate | ATP + CoA + Tetradecanoate (n-C14:0) => AMP + Diphosphate + Tetradecanoyl-CoA (n-C14:0CoA) | cytosol | - | WP_078323283.1 or WP_078324879.1 or WP_078325864.1 or WP_078326003.1 or WP_099051439.1 | -

Genes: WP_078323734.1, WP_078323815.1, WP_078324652.1, WP_078325107.1, WP_078325295.1, DSM43276_RS21895, WP_078323283.1, WP_078324879.1, WP_078325864.1, WP_078326003.1, WP_099051439.1